Pathway: Transcriptional misregulation in cancer - Enhydra lutris kenyoni (northern sea otter)
KEGG pathway elk05202
Organism: Enhydra lutris kenyoni (northern sea otter) (Eukaryotes > Animals > Mammals > Carnivora)
Genes are placed on KEGG's reference pathway by orthology. The organism may not use every step.
Class: Human Diseases > Cancer: overview

In tumor cells, genes encoding transcription factors (TFs) are often amplified, deleted, rearranged via chromosomal translocation and inversion, or subjected to point mutations that result in a gain- or loss-of- function. In hematopoietic cancers and solid tumors, the translocations and inversions increase or deregulate transcription of the oncogene. Recurrent chromosome translocations generate novel fusion oncoproteins, which are common in myeloid cancers and soft-tissue sarcomas. The fusion proteins have aberrant transcriptional function compared to their wild-type counterparts. These fusion transcription factors alter expression of target genes, and thereby result in a variety of altered cellular properties that contribute to the tumourigenic process.

Interactions and regulation (reference wiring, genes placed by orthology):
* 111157856 [SP1] binds 111154581 [ZBTB17].
* CEBPA induces expression of PER2.
* LYL1 binds 111161705 [TCF3].
* 111149957 [SPI1] induces expression of 111140988 [CD14], 111162313 [ITGAM] and 111162063 [FCGR1A].
* 111146039 [RXRA]/111152195 [RXRB]/111151020 [RXRG] binds 111144031 [NR1C3].
* 111153299 [SIN3A] binds 111139473 [NCOR1].
* 111150522 [NFKBIZ] binds 111153611 [NFKB1]/111149956 [RELA].

Genes:
* RUNX1 (111155817): runt-related transcription factor 1 isoform X1 [K08367]
* 111140850: LOW QUALITY PROTEIN: macrophage colony-stimulating factor 1 receptor [K05090; EC 2.7.10.1]
* 111151617: myeloperoxidase isoform X1 [K10789; EC 1.11.2.2]
* 111141239: granulocyte-macrophage colony-stimulating factor [K05427]
* 111140799: interleukin-3-like [K04736]
* RUNX1T1 (111146561): protein CBFA2T1 isoform X1 [K10053]
* 111142974: histone deacetylase 1 isoform X1 [K06067; EC 3.5.1.98]
* 111158262: histone deacetylase 2 isoform X1 [K06067; EC 3.5.1.98]
* 111153299: paired amphipathic helix protein Sin3a [K11644]
* 111139473: nuclear receptor corepressor 1 isoform X1 [K04650]
* CEBPA (111161485): CCAAT/enhancer-binding protein alpha [K09055]
* PER2 (111145278): LOW QUALITY PROTEIN: period circadian protein homolog 2 [K02633]
* 111149957: transcription factor PU.1 isoform X1 [K09438]
* 111140988: monocyte differentiation antigen CD14 [K04391]
* 111162313: integrin alpha-M [K06461]
* 111162063: high affinity immunoglobulin gamma Fc receptor I [K06498]
* JUP (111151683): junction plakoglobin [K10056]
* PML (111153323): E3 SUMO-protein ligase PML [K10054; EC 2.3.2.-]
* 111151320: retinoic acid receptor alpha isoform X1 [K08527]
* 111154269: cyclin-A2 [K06627]
* 111158563: cyclin-A1 [K06627]
* CEBPE (111139644): LOW QUALITY PROTEIN: CCAAT/enhancer-binding protein epsilon [K10051]
* 111152662: hematopoietic Bcl-2-related protein A1 [K02162]
* 111153896: zinc finger and BTB domain-containing protein 16 [K10055]
* 111146783: Myc proto-oncogene protein [K04377]
* 111142278: dual specificity protein phosphatase 6 isoform X1 [K21946; EC 3.1.3.16, 3.1.3.48]
* 111161705: transcription factor E2-alpha isoform X1 [K09063]
* 111151184: pre-B-cell leukemia transcription factor 1 [K09355]
* 111152110: wingless-type MMTV integration site family, member 16 [K01558]
* ETV6 (111141997): transcription factor ETV6 isoform X1 [K03211]
* ETV7 (111152463): transcription factor ETV7 [K03211]
* 111161254: granzyme B-like isoform X1 [K01353; EC 3.4.21.79]
* 111139675: LOW QUALITY PROTEIN: mast cell protease 1A-like [K01353; EC 3.4.21.79]
* 111153928: histone-lysine N-methyltransferase 2A isoform X1 [K09186; EC 2.1.1.354]
* AFF1 (111153808): AF4/FMR2 family member 1 isoform X1 [K15184]
* 111145825: cyclin-dependent kinase 9 [K02211; EC 2.7.11.22, 2.7.11.23]
* 111157918: cyclin-T1 isoform X1 [K15188]
* 111155538: cyclin-T2 isoform X1 [K15188]
* MLLT1 (111161748): protein ENL isoform X1 [K15187]
* MLLT3 (111156605): protein AF-9 [K15187]
* 111161720: histone-lysine N-methyltransferase, H3 lysine-79 specific-like [K11427; EC 2.1.1.360]
* 111161651: histone-lysine N-methyltransferase, H3 lysine-79 specific-like [K11427; EC 2.1.1.360]
* 111149680: rhombotin-2 [K15612]
* 111145820: pre-B-cell leukemia transcription factor 3 isoform X1 [K15610]
* RUNX2 (111147562): LOW QUALITY PROTEIN: runt-related transcription factor 2 [K09278]
* SMAD1 (111154171): mothers against decapentaplegic homolog 1 [K04676]
* KLF3 (111148992): Krueppel-like factor 3 [K15605]
* 111148445: MADS-box transcription enhancer factor 2C [K04454]
* 111147274: homeobox protein Hox-A9 [K21950]
* 111147280: homeobox protein Hox-A10 [K17443]
* JMJD1C (111144666): probable JmjC domain-containing histone demethylation protein 2C isoform X1 [K11449; EC 1.14.11.-]
* 111142359: high mobility group protein HMGI-C [K09283]
* 111139444: lysine-specific demethylase 6A-like isoform X1 [K11447; EC 1.14.11.68]
* 111150336: lysine-specific demethylase 6A isoform X1 [K11447; EC 1.14.11.68]
* 111147563: transcription initiation protein SPT3 homolog isoform X1 [K11313]
* 111149017: prominin-1 isoform X1 [K06532]
* FLT3 (111158528): receptor-type tyrosine-protein kinase FLT3 isoform X1 [K05092; EC 2.7.10.1]
* 111149022: BMP-2-inducible protein kinase isoform X1 [K08854; EC 2.7.11.1]
* 111152643: insulin-like growth factor 1 receptor [K05087; EC 2.7.10.1]
* 111142072: cyclin-dependent kinase inhibitor 1B [K06624]
* 111142115: cyclin-dependent kinase inhibitor 1B [K06624]
* 111147311: cyclin-dependent kinase 14 isoform X1 [K08821; EC 2.7.11.22]
* 111148024: homeobox protein Meis1 isoform X1 [K15613]
* 111147429: homeobox protein Hox-A11 [K21951]
* 111162238: homeobox protein SIX1 [K15614]
* 111140624: homeobox protein SIX4 [K15615]
* EYA1 (111156802): eyes absent homolog 1 isoform X1 [K15616; EC 3.1.3.48]
* 111143151: cyclin-dependent kinase inhibitor 2C [K06622]
* 111153747: 15-hydroxyprostaglandin dehydrogenase [NAD(+)] isoform X1 [K00069; EC 1.1.1.141]
* 111157250: glutamate receptor 3 [K05199]
* 111159793: alpha-(1,6)-fucosyltransferase isoform X1 [K00717; EC 2.4.1.68]
* TLX3 (111141192): T-cell leukemia homeobox protein 3 [K15607]
* TLX1 (111145368): T-cell leukemia homeobox protein 1 [K09340]
* BCL11B (111148678): B-cell lymphoma/leukemia 11B isoform X1 [K22046]
* 111144769: LIM domain-binding protein 1 isoform X1 [K15617]
* LYL1 (111162405): protein lyl-1 [K15604]
* 111145351: hematopoietically-expressed homeobox protein HHEX [K08024]
* PTCRA (111147728): pre T-cell antigen receptor alpha [K06056]
* 111148050: proto-oncogene c-Rel isoform X1 [K09254]
* 111159766: G1/S-specific cyclin-D2 [K10151]
* 111153673: baculoviral IAP repeat-containing protein 3-like [K16060]
* 111153695: baculoviral IAP repeat-containing protein 2 [K16060]
* 111146115: TNF receptor-associated factor 1 [K03172]
* 111141775: bcl-2-like protein 1 [K04570]
* 111155017: T-lymphocyte activation antigen CD86 isoform X1 [K05413]
* 111141553: tumor necrosis factor receptor superfamily member 5 [K03160]
* BCL6 (111151749): B-cell lymphoma 6 protein [K15618]
* 111153073: transcription factor Maf [K09035]
* 111157851: integrin beta-7 [K06590]
* 111149264: histone-lysine N-methyltransferase NSD2 isoform X1 [K11424; EC 2.1.1.357]
* 111162609: uncharacterized protein LOC111162609 [K11253]
* 111160296: histone H3.3 [K11253]
* 111138603: histone H3.3-like [K11253]
* H3-4 (111139406): histone H3.1 [K11253]
* 111150659: histone H3.3 isoform X1 [K11253]
* 111162073: histone H3 [K11253]
* 111138530: histone H3.1 [K11253]
* 111138531: histone H3.1 [K11253]
* 111138532: histone H3.1 [K11253]
* 111138533: histone H3.1 [K11253]
* 111145877: paired box protein Pax-5 isoform X1 [K09383]
* 111158488: paired box protein Pax-8 isoform X1 [K09293]
* 111144031: peroxisome proliferator-activated receptor gamma [K08530]
* 111146039: retinoic acid receptor RXR-alpha [K08524]
* 111152195: retinoic acid receptor RXR-beta isoform X1 [K08525]
* 111151020: retinoic acid receptor RXR-gamma isoform X1 [K08526]
* PRCC (111138928): proline-rich protein PRCC [K13105]
* 111150460: transcription factor E3 [K09105]
* 111147618: cyclin-dependent kinase inhibitor 1A [K06625]
* TMPRSS2 (111155673): transmembrane protease serine 2 [K09633; EC 3.4.21.122]
* ERG (111155700): transcriptional regulator ERG isoform X1 [K09435]
* 111144976: urokinase-type plasminogen activator isoform X1 [K01348; EC 3.4.21.73]
* 111144489: tissue-type plasminogen activator [K01343; EC 3.4.21.68]
* 111153872: stromelysin-1 [K01394; EC 3.4.24.17]
* 111141396: matrix metalloproteinase-9 [K01403; EC 3.4.24.35]
* 111155546: zinc finger E-box-binding homeobox 1 isoform X1 [K09299]
* 111155901: interleukin 1 receptor type II [K04387]
* 111161450: kunitz-type protease inhibitor 1 isoform X1 [K15619]
* ETV1 (111147307): ETS translocation variant 1 isoform X1 [K09431]
* ETV4 (111158096): ETS translocation variant 4 isoform X1 [K15592]
* ETV5 (111148276): ETS translocation variant 5 [K15593]
* 111151017: solute carrier family 45 member 3 [K15379]
* ELK4 (111151167): ETS domain-containing protein Elk-4 [K04376]
* 111158109: probable ATP-dependent RNA helicase DDX5 [K12823; EC 5.6.2.7]
* 111154145: N-myc proto-oncogene protein [K09109]
* MAX (111161903): protein max isoform X1 [K04453]
* 111142120: E3 ubiquitin-protein ligase Mdm2 isoform X1 [K06643; EC 2.3.2.27]
* 111146744: focal adhesion kinase 1 isoform X1 [K05725; EC 2.7.10.2]
* 111161133: cellular tumor antigen p53 [K04451]
* 111155498: polycomb complex protein BMI-1 isoform X1 [K11459]
* 111157856: transcription factor Sp1 [K04684]
* 111154581: zinc finger and BTB domain-containing protein 17 isoform X1 [K10500]
* 111138872: high affinity nerve growth factor receptor isoform X1 [K03176; EC 2.7.10.1]
* 111151744: tumor necrosis factor receptor superfamily member 16 [K02583]
* 111150075: menin isoform X1 [K14970]
* 111160077: RNA-binding protein EWS isoform X1 [K13209]
* 111153687: Friend leukemia integration 1 transcription factor [K09436]
* 111142293: insulin-like growth factor I [K05459]
* 111142036: insulin-like growth factor I isoform X1 [K05459]
* 111154111: DNA-binding protein inhibitor ID-2 [K17693]
* 111158999: TGF-beta receptor type-2 [K04388; EC 2.7.11.30]
* 111157077: insulin-like growth factor-binding protein 3 isoform X1 [K10138]
* FEV (111139048): LOW QUALITY PROTEIN: protein FEV [K09437]
* 111157964: cyclic AMP-dependent transcription factor ATF-1 isoform X1 [K09053]
* 111152532: aryl hydrocarbon receptor nuclear translocator 2 isoform X1 [K15589]
* 111153730: serine-protein kinase ATM isoform X1 [K04728; EC 2.7.11.1]
* MITF (111143979): microphthalmia-associated transcription factor isoform X1 [K09455]
* WT1 (111149985): Wilms tumor protein isoform X1 [K09234]
* 111145884: platelet-derived growth factor subunit A isoform X1 [K04359]
* 111157559: interleukin 2 receptor beta [K05069]
* 111155971: BAI1-associated protein 3 isoform X1 [K15621]
* 111150426: tetraspanin-7 [K06571]
* 111150679: myeloid leukemia factor 1 isoform X1 [K15622]
* 111146169: nuclear receptor subfamily 4 group A member 3 isoform X1 [K08559]
* 111151305: TATA-binding protein-associated factor 2N [K14651]
* FUS (111162225): RNA-binding protein FUS isoform X1 [K13098]
* 111160240: DNA damage-inducible transcript 3 [K04452]
* CEBPB (111141657): CCAAT/enhancer binding protein (C/EBP), beta [K10048]
* 111147365: interleukin-6 isoform X1 [K05405]
* 111150522: NF-kappa-B inhibitor zeta isoform X1 [K14242]
* 111153611: nuclear factor NF-kappa-B p105 subunit [K02580]
* 111149956: transcription factor p65 [K04735]
* 111149115: interleukin-8 [K10030]
* 111144177: paired box protein Pax-3 isoform X1 [K09381]
* 111154807: paired box protein Pax-7 isoform X1 [K09381]
* 111158571: forkhead box protein O1 [K07201]
* FLT1 (111158583): vascular endothelial growth factor receptor 1 [K05096; EC 2.7.10.1]
* SS18L1 (111141332): LOW QUALITY PROTEIN: calcium-responsive transactivator [K15623]
* SS18 (111142549): protein SSXT isoform X1 [K15623]
* 111150567: putative protein SSX6 [K15624]
* 111162318: nuclear protein 1 [K15626]
* ASPSCR1 (111160425): tether containing UBX domain for GLUT4 isoform X1 [K15627]
* 111151956: hepatocyte growth factor receptor [K05099; EC 2.7.10.1]
* 111143201: growth arrest and DNA damage-inducible protein GADD45 alpha isoform X1 [K04402]
* 111161789: growth arrest and DNA damage-inducible protein GADD45 beta [K04402]
* 111153625: growth arrest and DNA damage-inducible protein GADD45 gamma [K04402]
* 111160657: apoptosis regulator BAX isoform X1 [K02159]
* 111152355: bcl-2 homologous antagonist\/killer [K14021]
* 111150113: DNA damage-binding protein 2 isoform X1 [K10140]
* 111148313: DNA polymerase kappa [K03511; EC 2.7.7.7]

Related pathways:
* p53 signaling pathway; Renal cell carcinoma; Prostate cancer; Thyroid cancer; Acute myeloid leukemia
